# RNA processing > organelle machinery > RNA modification > C-to-U RNA editing > PPR-type RNA editing factor activities > RNA editing factor (MEF13)

Organism: Zostera marina
Source: MapMan bin assignment (PLAZA 5.0)

Genes assigned to this bin (1):
- Zosma01g38640

Identifier: 16.11.3.3.4.11
Parent bin: RNA processing > organelle machinery > RNA modification > C-to-U RNA editing > PPR-type RNA editing factor activities
